2-deoxy-D-ribose 1-phosphate degradation in Candidatus Kurthia intestinigallinarum

Class: Carbohydrate degradation. Proteins placed by automatic annotation (unreviewed entries).

Sub-pathway: D-glyceraldehyde 3-phosphate and acetaldehyde from 2-deoxy-alpha-D-ribose 1-phosphate
Step 2 of 2: deoxyribose-phosphate aldolase (EC 4.1.2.4). Genes: deoC (QI30_13515, A0A433RS55)
  2-deoxy-D-ribose 5-phosphate = D-glyceraldehyde 3-phosphate + acetaldehyde [RHEA:12821]
